Organism: Companilactobacillus bobalius DSM 19674. Proteins placed by automatic annotation (unreviewed entries).

Member: ribonucleoside-diphosphate reductase (EC 1.17.4.1). Genes: FC78_GL000913 (A0A0R1KKD5), FC78_GL000914 (A0A0R1KXX1)
  a 2'-deoxyribonucleoside 5'-diphosphate + [thioredoxin]-disulfide + H2O = a ribonucleoside 5'-diphosphate + [thioredoxin]-dithiol [RHEA:23252]

Pathway: DNA replication (genetic information processing) in Companilactobacillus bobalius DSM 19674.
